A KEGG organism pathway
Organism: Spiroplasma taiwanense (Prokaryotes > Bacteria > Mycoplasmatota > Spiroplasma)
Projected from a reference pathway through KEGG orthologs, so not all of it need apply to this organism.

Reactions:
- D-Fructose 6-phosphate <=> D-Mannose 6-phosphate. D-Mannose 6-phosphate <=> D-Fructose 6-phosphate (R00772, EC 5.3.1.8). Catalysed by mannose-6-phosphate isomerase: manA (STAIW_v1c00960).
- D-Fructose 6-phosphate => D-Fructose 1,6-bisphosphate. ATP + D-Fructose 6-phosphate <=> ADP + D-Fructose 1,6-bisphosphate (R00756, EC 2.7.1.11). Catalysed by 6-phosphofructokinase 1: pfkA (STAIW_v1c02190).
- D-Fructose 1,6-bisphosphate <=> D-Glyceraldehyde 3-phosphate. D-Fructose 1,6-bisphosphate <=> Glycerone phosphate + D-Glyceraldehyde 3-phosphate (R01068, EC 4.1.2.13). Catalysed by fructose-bisphosphate aldolase, class II: fbaA (STAIW_v1c10680).
- D-Glyceraldehyde 3-phosphate <=> Glycerone phosphate (R01015, EC 5.3.1.1). Catalysed by triosephosphate isomerase (TIM): tpiA (STAIW_v1c01900).
- D-Fructose 1-phosphate <=> Glycerone phosphate + D-Glyceraldehyde (R02568, EC 4.1.2.13). Catalysed by fructose-bisphosphate aldolase, class II: fbaA.
- D-Fructose 1-phosphate => D-Fructose 1,6-bisphosphate. ATP + D-Fructose 1-phosphate <=> ADP + D-Fructose 1,6-bisphosphate (R13203, EC 2.7.1.56). Catalysed by 1-phosphofructokinase: fruK (STAIW_v1c04260), fruK (STAIW_v1c07750).
- D-Fructose => D-Fructose 1-phosphate. Protein N(pi)-phospho-L-histidine + D-Fructose <=> Protein histidine + D-Fructose 1-phosphate (R03232, EC 2.7.1.202). Catalysed by fructose PTS system EIIBC or EIIC component: fruA (STAIW_v1c04270).
- D-Allose 6-phosphate <=> D-Allulose 6-phosphate (R09030, EC 5.3.1.6). Catalysed by ribose 5-phosphate isomerase B: rpiB (STAIW_v1c00510), rpiB (STAIW_v1c07020).

Name of this pathway: Fructose and mannose metabolism - Spiroplasma taiwanense
KEGG pathway stai00051
Class: Metabolism > Carbohydrate metabolism
